L-lysine biosynthesis via DAP pathway in Euhalothece natronophila Z-M001

Class: Amino-acid biosynthesis. Proteins placed by automatic annotation (unreviewed entries).

Sub-pathway: (S)-tetrahydrodipicolinate from L-aspartate
Step 1 of 4: aspartate kinase (EC 2.7.2.4). Genes: FRE64_08930 (A0A5B8NNB5)
  L-aspartate + ATP = 4-phospho-L-aspartate + ADP [RHEA:23776]
Step 2 of 4: aspartate-semialdehyde dehydrogenase (EC 1.2.1.11). Genes: asd (FRE64_14085, A0A5B8NPK8)
  L-aspartate 4-semialdehyde + phosphate + NADP(+) = 4-phospho-L-aspartate + NADPH + H(+) [RHEA:24284]
Step 3 of 4: 4-hydroxy-tetrahydrodipicolinate synthase (EC 4.3.3.7). Genes: dapA (FRE64_14080, A0A5B8NPN5)
  L-aspartate 4-semialdehyde + pyruvate = (2S,4S)-4-hydroxy-2,3,4,5-tetrahydrodipicolinate + H2O + H(+) [RHEA:34171]
Step 4 of 4: 4-hydroxy-tetrahydrodipicolinate reductase (EC 1.17.1.8). Genes: dapB (FRE64_15305, A0A5B8NT29)
  (S)-2,3,4,5-tetrahydrodipicolinate + NADP(+) + H2O = (2S,4S)-4-hydroxy-2,3,4,5-tetrahydrodipicolinate + NADPH + H(+) [RHEA:35331]
  (S)-2,3,4,5-tetrahydrodipicolinate + NAD(+) + H2O = (2S,4S)-4-hydroxy-2,3,4,5-tetrahydrodipicolinate + NADH + H(+) [RHEA:35323]

Sub-pathway: LL-2,6-diaminopimelate from (S)-tetrahydrodipicolinate (aminotransferase route)
Step 1 of 1: LL-diaminopimelate aminotransferase (EC 2.6.1.83). Genes: dapL (FRE64_08545, A0A5B8NKX2), dapL (FRE64_06440, A0A5B8NM36)
  (2S,6S)-2,6-diaminopimelate + 2-oxoglutarate = (S)-2,3,4,5-tetrahydrodipicolinate + L-glutamate + H2O + H(+) [RHEA:23988]

Sub-pathway: DL-2,6-diaminopimelate from LL-2,6-diaminopimelate
Step 1 of 1: diaminopimelate epimerase (EC 5.1.1.7). Genes: dapF (FRE64_07315, A0A5B8NND7)
  (2S,6S)-2,6-diaminopimelate = meso-2,6-diaminopimelate [RHEA:15393]

Sub-pathway: L-lysine from DL-2,6-diaminopimelate
Step 1 of 1: diaminopimelate decarboxylase (EC 4.1.1.20). Genes: lysA (FRE64_04045, A0A5B8NLN7)
  meso-2,6-diaminopimelate + H(+) = L-lysine + CO2 [RHEA:15101]
